One subsystem of Gut microbiome atlas model msp_0942, a genome-scale metabolic model of Coriobacteriia bacterium CIM:MAG 1296 1 (metagenomic species pangenome msp_0942): 3 reactions.
The model file names no subsystems; reactions are grouped by the subsystem or pathway that their identifiers have in BiGG, VMH, KEGG or MetaCyc, so a group may be only a fragment of its pathway.

1. 3'-Phospho-5'-adenylyl sulfate 3'(2')-phosphohydrolase, EC 3.1.3.7
   H2O + 3-phosphoadenylylsulfate => Phosphate + H+ + APS  (cytosol)

2. Sulfite:oxygen oxidoreductase, EC 1.8.3.1
   H2O + O2 + Sulfite => H2O2 + Sulfate + H+  (cytosol)

3. hydrogen-sulfide:NADP+ oxidoreductase, EC 1.8.1.2, 1.8.2.2
   3 NADPH + 4 H+ + Sulfite => 3 H2O + 3 NADP + H2S  (cytosol)

Subsystem: Sulfur metabolism